Organism: Mus musculus (translated from human by orthology)
Modification: dephosphorylation

Substrates and sites (the sources may list a subunit or partner of the modifying enzyme):
- Akt1: Ser473 [SIGNOR; PMID 17353188]; Ser473 [SIGNOR; PMID 17353188]
- Akt2: Ser474 [SIGNOR; PMID 17353188]
- Akt3: Ser472 [SIGNOR; PMID 17353188]; Ser472 [SIGNOR; PMID 17353188]
- Epha2: Tyr589 [SIGNOR; PMID 21538645]; Tyr589 [SIGNOR; PMID 21538645]; Tyr595 [SIGNOR; PMID 21538645]; Tyr595 [SIGNOR; PMID 21538645]; Tyr773 [SIGNOR; PMID 21538645]; Tyr773 [SIGNOR; PMID 21538645]; Tyr961 [SIGNOR; PMID 21538645]; Tyr961 [SIGNOR; PMID 21538645]
- Pdgfrb: Tyr857 [DEPOD, SIGNOR; PMID 12149261]

Enzyme: Acp1
Protein name: Low molecular weight phosphotyrosine protein phosphatase